Organism: Aquincola tertiaricarbonis RN12, genome GCF_023573145.1 (Betaproteobacteria); 9 of 11 orthologous groups of one pathway present.

- Cdd, Cytidine deaminase (COG0295; EC 3.5.4.5): MW290_RS14500 (WP_250198433.1, 139 aa)
  (1) cytidine + H2O + H(+) = uridine + NH4(+). (2) 2'-deoxycytidine + H2O + H(+) = 2'-deoxyuridine + NH4(+)
- SsnA, Cytosine deaminase (COG0402; EC 3.5.4.1): MW290_RS05595 (WP_250196276.1, 466 aa), MW290_RS05890 (WP_250196332.1, 462 aa), MW290_RS06440 (WP_250196431.1, 443 aa), MW290_RS15565 (WP_250198637.1, 430 aa), MW290_RS16305 (WP_250198771.1, 398 aa), MW290_RS21215 (WP_250199657.1, 505 aa), MW290_RS26680 (WP_250197382.1, 450 aa)
  cytosine + H2O + H(+) = uracil + NH4(+)
- Upp, Uracil phosphoribosyltransferase (COG0035; EC 2.4.2.9): MW290_RS15560 (WP_046112850.1, 211 aa), MW290_RS21105 (WP_250199639.1, 213 aa)
  UMP + diphosphate = 5-phospho-alpha-D-ribose 1-diphosphate + uracil
- PyrR, Uracil phosphoribosyltransferase (COG2065; EC 2.4.2.9): MW290_RS27655 (WP_250197573.1, 170 aa)
  UMP + diphosphate = 5-phospho-alpha-D-ribose 1-diphosphate + uracil
- Udk, Uridine kinase (COG0572; EC 2.7.1.48): MW290_RS27360 (WP_250197517.1, 636 aa)
  (1) uridine + ATP = UMP + ADP + H(+). (2) cytidine + ATP = CMP + ADP + H(+)
- DeoA, Thymidine phosphorylase (COG0213; EC 2.4.2.4): MW290_RS03925 (WP_250195993.1, 388 aa)
  thymidine + phosphate = 2-deoxy-alpha-D-ribose 1-phosphate + thymine
- NrdB, Ribonucleotide reductase beta subunit (COG0208; EC 1.17.4.1): MW290_RS27810 (WP_250197603.1, 384 aa)
  a 2'-deoxyribonucleoside 5'-diphosphate + [thioredoxin]-disulfide + H2O = a ribonucleoside 5'-diphosphate + [thioredoxin]-dithiol
- NrdA, Ribonucleotide reductase alpha subunit (COG0209; EC 1.17.4.1): MW290_RS27815 (WP_250197604.1, 970 aa)
  a 2'-deoxyribonucleoside 5'-diphosphate + [thioredoxin]-disulfide + H2O = a ribonucleoside 5'-diphosphate + [thioredoxin]-dithiol
- URH1, Pyrimidine-specific ribonucleoside hydrolase (COG1957; EC 3.2.2.8): MW290_RS26250 (WP_250197289.1, 372 aa)
  a pyrimidine ribonucleoside + H2O = a pyrimidine nucleobase + D-ribose
Not found in this genome: Tdk (COG1435), Udp (COG2820)

Pathway or system: Pyrimidine salvage.
